Galactose metabolism in Microthlaspi erraticum

Class: Carbohydrate metabolism. Proteins placed by automatic annotation (unreviewed entries).

Member: UDP-glucose 4-epimerase (EC 5.1.3.2). Genes: MERR_LOCUS10072 (A0A6D2I091), MERR_LOCUS26432 (A0A6D2JGX9), MERR_LOCUS24631 (A0A6D2JJG2), MERR_LOCUS19158 (A0A6D2JP18), MERR_LOCUS29499 (A0A6D2JR33)
  UDP-alpha-D-glucose = UDP-alpha-D-galactose [RHEA:22168]
